Pathway: Limonene and pinene degradation - Streptomyces halobius
KEGG pathway shau00903
Organism: Streptomyces halobius (Prokaryotes > Bacteria > Actinomycetota > Streptomyces)
Derived from the reference map by orthology, which does not show that the pathway is active here.
Only part of this genome's gene assignments is listed here.
Class: Metabolism > Metabolism of terpenoids and polyketides

[Reactions]
Perillyl aldehyde => Perillic acid. Perillyl aldehyde + H2O + NAD+ <=> Perillic acid + NADH + H+ (R06366, EC 1.2.1.3). Catalysed by aldehyde dehydrogenase (NAD+): K9S39_17595, K9S39_20620, K9S39_31420, K9S39_34500, K9S39_37770.
